One subsystem of KBase model GCF_000027145.1, a genome-scale metabolic model of Listeria seeligeri serovar 1/2b str. SLCC3954: 7 reactions and 7 genes.
The model file names no subsystems; reactions are grouped by the subsystem or pathway that their identifiers have in BiGG, VMH, KEGG or MetaCyc, so a group may be only a fragment of its pathway.

- Glucose-1-phosphate + TTP <=> PPi + dTDPglucose in the cytosol. dTTP:alpha-D-glucose-1-phosphate thymidylyltransferase (EC 2.7.7.24), encoded by rfbA [LSE_RS04880]. KEGG R02328.
- dTDPglucose => H2O + dTDP-4-oxo-6-deoxy-D-glucose in the cytosol. dTDPglucose 4,6-hydro-lyase (EC 4.2.1.46), encoded by rfbB [LSE_RS04890]. KEGG R06513.
- dTDP-4-oxo-6-deoxy-D-glucose <=> dTDP-4-oxo-L-rhamnose in the cytosol. dTDP-4-dehydro-6-deoxy-D-glucose 3,5-epimerase (EC 5.1.3.13), encoded by rfbC [LSE_RS04885]. KEGG R06514.
- NADP + dTDP-rhamnose <=> NADPH + H+ + dTDP-4-oxo-L-rhamnose in the cytosol. dTDP-6-deoxy-L-mannose:NADP+ 4-oxidoreductase (EC 1.1.1.133), encoded by rfbD [LSE_RS04895]. KEGG R02777.
- H2O + Inositol 3-phosphate => Phosphate + L-Inositol in the cytosol. 1D-myo-Inositol 3-phosphate phosphohydrolase (EC 3.1.3.25), encoded by LSE_RS04805. KEGG R01187.
- NAD + L-Inositol <=> NADH + H+ + 2-Inosose in the cytosol. myo-Inositol:NAD+ 2-oxidoreductase (EC 1.1.1.18), encoded by LSE_RS10815. KEGG R01183.
- ATP + D-Glucose <=> ADP + H+ + D-glucose-6-phosphate in the cytosol. ATP:D-glucose 6-phosphotransferase (EC 2.7.1.1, 2.7.1.2), encoded by LSE_RS06240. KEGG R00299.

Genes: rfbC, rfbB, LSE_RS10815, rfbA, LSE_RS04805, LSE_RS06240, rfbD

Subsystem: Streptomycin biosynthesis